Galactose metabolism in Cutibacterium porci

Class: Carbohydrate metabolism. Proteins placed by automatic annotation (unreviewed entries).

Member: UDP-glucose 4-epimerase (EC 5.1.3.2). Genes: galE (FYJ43_01455, A0A7K0J4H9)
  UDP-alpha-D-glucose = UDP-alpha-D-galactose [RHEA:22168]
